AGORA2 Paeniclostridium sordellii MGYG HGUT 00157: Glycerophospholipid metabolism (part 1 of 2)
Organism: Paeniclostridium sordellii MGYG HGUT 00157
148 reactions and 20 genes.
Reactions are grouped by the subsystem they have in other AGORA2 strains.

- 14-methyl-hexa-decanoyl-ACP + Coenzyme A ⇌ acyl carrier protein + fa12coa,Anteiso-C17:0 CoA Anteisoheptadecanoyl-CoA in the cytoplasm. 14-methyl-hexa-decanoyl-ACP[acyl-carrier-protein] transferase (EC 2.3.1.180), encoded by Paeniclostridium_sordellii_MGYG_HGUT_00157__.RAST.CDS.44.
- 2-methylbutanoyl-CoA(4-) + acyl carrier protein ⇌ 2-methylbutanoyl-ACP,2-methylbutyryl-ACP + Coenzyme A in the cytoplasm. 2-methylbutanoyl-CoA[acyl-carrier-protein] transferase (EC 2.3.1.180), encoded by Paeniclostridium_sordellii_MGYG_HGUT_00157__.RAST.CDS.44.
- 12-methyl-tetra-decanoyl-ACP + Coenzyme A ⇌ acyl carrier protein + fa4coa,Anteiso-C15:0 CoA Anteisopentadecanoyl-CoA in the cytoplasm. 12-methyl-tetra-decanoyl-ACP[acyl-carrier-protein] transferase (EC 2.3.1.180), encoded by Paeniclostridium_sordellii_MGYG_HGUT_00157__.RAST.CDS.44.
- acyl carrier protein + isobutyryl-CoA(4-) ⇌ 2-methylpropionyl-ACP,isobutyryl-ACP + Coenzyme A in the cytoplasm. 2-methylpropionyl-CoA[acyl-carrier-protein] transferase (EC 2.3.1.180), encoded by Paeniclostridium_sordellii_MGYG_HGUT_00157__.RAST.CDS.44.
- 14-methyl-pentadecanoyl-ACP + Coenzyme A ⇌ acyl carrier protein + fa6coa,Iso-C16:0 CoA Isohexadecanoyl-CoA in the cytoplasm. 14-methyl-pentadecanoyl-ACP[acyl-carrier-protein] transferase (EC 2.3.1.180), encoded by Paeniclostridium_sordellii_MGYG_HGUT_00157__.RAST.CDS.44.
- 15-methyl-hexa-decanoyl-ACP + Coenzyme A ⇌ acyl carrier protein + fa11coa, Iso-C17:0 CoA Isoheptadecanoyl-CoA in the cytoplasm. 15-methyl-hexa-decanoyl-ACP[acyl-carrier-protein] transferase (EC 2.3.1.180), encoded by Paeniclostridium_sordellii_MGYG_HGUT_00157__.RAST.CDS.44.
- 13-methyl-tetra-decanoyl-ACP + Coenzyme A ⇌ acyl carrier protein + fa3coa,Iso-C15:0 CoA Isopentadecanoyl-CoA in the cytoplasm. 13-methyl-tetra-decanoyl-ACP[acyl-carrier-protein] transferase (EC 2.3.1.180), encoded by Paeniclostridium_sordellii_MGYG_HGUT_00157__.RAST.CDS.44.
- 12-methyl-tridecanoyl-ACP + Coenzyme A ⇌ acyl carrier protein + fa1coa,Iso-C14:0 CoA Isotetradecanoyl-CoA in the cytoplasm. 12-methyl-tridecanoyl-ACP[acyl-carrier-protein] transferase (EC 2.3.1.180), encoded by Paeniclostridium_sordellii_MGYG_HGUT_00157__.RAST.CDS.44.
- acyl carrier protein + Isovaleryl-CoA ⇌ 3-methylbutanoyl-ACP,isovaleryl-ACP + Coenzyme A in the cytoplasm. 3-methylbutanoyl-CoA[acyl-carrier-protein] transferase (EC 2.3.1.180), encoded by Paeniclostridium_sordellii_MGYG_HGUT_00157__.RAST.CDS.44.
- Coenzyme A + Palmitoyl-ACP (n-C16:0ACP) ⇌ acyl carrier protein + Palmitoyl-CoA (n-C16:0CoA) in the cytoplasm. hexadecanoyl-ACP[acyl-carrier-protein] transferase (EC 2.3.1.180), encoded by Paeniclostridium_sordellii_MGYG_HGUT_00157__.RAST.CDS.44.
- Coenzyme A + Octadecanoyl-ACP (n-C18:0ACP) ⇌ acyl carrier protein + Stearoyl-CoA (n-C18:0CoA) in the cytoplasm. stearyl-ACP[acyl-carrier-protein] transferase (EC 2.3.1.180), encoded by Paeniclostridium_sordellii_MGYG_HGUT_00157__.RAST.CDS.44.
- Coenzyme A + Myristoyl-ACP (n-C14:0ACP) ⇌ acyl carrier protein + Tetradecanoyl-CoA (n-C14:0CoA) in the cytoplasm. tetradecanoyl-ACP[acyl-carrier-protein] transferase (EC 2.3.1.180), encoded by Paeniclostridium_sordellii_MGYG_HGUT_00157__.RAST.CDS.44.
- 1-tetradecanoyl-sn-glycerol 3-phosphate + Tetradecanoyl-CoA (n-C14:0CoA) → Coenzyme A + 1,2-ditetradecanoyl-sn-glycerol 3-phosphate in the cytoplasm. myristoyl-1-acylglycerol-3-phosphate O-acyltransferase (EC 2.3.1.51), encoded by Paeniclostridium_sordellii_MGYG_HGUT_00157__.RAST.CDS.2561 or Paeniclostridium_sordellii_MGYG_HGUT_00157__.RAST.CDS.2581.
- CTP + proton + 1,2-ditetradecanoyl-sn-glycerol 3-phosphate → CDP-1,2-ditetradecanoylglycerol + Diphosphate in the cytoplasm. CDP-diacylglycerol synthetase (n-C14:0) (EC 2.7.7.41), encoded by Paeniclostridium_sordellii_MGYG_HGUT_00157__.RAST.CDS.1460.
- CDP-1,2-ditetradecanoylglycerol + Glycerol 3-phosphate → CMP + proton + Phosphatidylglycerophosphate (ditetradecanoyl, n-C14:0) in the cytoplasm. Phosphatidylglycerol synthase (n-C14:0) (EC 2.7.8.5), encoded by Paeniclostridium_sordellii_MGYG_HGUT_00157__.RAST.CDS.1473 or Paeniclostridium_sordellii_MGYG_HGUT_00157__.RAST.CDS.337.
- 1-octadecanoyl-sn-glycerol 3-phosphate + Stearoyl-CoA (n-C18:0CoA) → Coenzyme A + 1,2-dioctadecanoyl-sn-glycerol 3-phosphate in the cytoplasm. stearoyl-1-acylglycerol-3-phosphate O-acyltransferase (EC 2.3.1.51), encoded by Paeniclostridium_sordellii_MGYG_HGUT_00157__.RAST.CDS.2581 or Paeniclostridium_sordellii_MGYG_HGUT_00157__.RAST.CDS.2561.
- CTP + proton + 1,2-dioctadecanoyl-sn-glycerol 3-phosphate → CDP-1,2-dioctadecanoylglycerol + Diphosphate in the cytoplasm. CDP-diacylglycerol synthetase (n-C18:0) (EC 2.7.7.41), encoded by Paeniclostridium_sordellii_MGYG_HGUT_00157__.RAST.CDS.1460.
- CDP-1,2-dioctadecanoylglycerol + Glycerol 3-phosphate → CMP + proton + Phosphatidylglycerophosphate (dioctadecanoyl, n-C18:0) in the cytoplasm. Phosphatidylglycerol synthase (n-C18:0) (EC 2.7.8.5), encoded by Paeniclostridium_sordellii_MGYG_HGUT_00157__.RAST.CDS.1473 or Paeniclostridium_sordellii_MGYG_HGUT_00157__.RAST.CDS.337.
- Water + Phosphatidylglycerophosphate (dioctadecanoyl, n-C18:0) → Phosphatidylglycerol (dioctadecanoyl, n-C18:0) + hydrogenphosphate in the cytoplasm. phosphatidylglycerol phosphate phosphatase (n-C18:0) (EC 3.1.3.27), no gene assigned.
- 2 Phosphatidylglycerol (dioctadecanoyl, n-C18:0) ⇌ cardiolipin (tetraoctadecanoyl, n-C18:0) + Glycerol in the cytoplasm. stearoyl-cardiolipin synthase (EC 2.7.8.-), encoded by Paeniclostridium_sordellii_MGYG_HGUT_00157__.RAST.CDS.599 or Paeniclostridium_sordellii_MGYG_HGUT_00157__.RAST.CDS.433.
- 2 Phosphatidylglycerol (ditetradecanoyl, n-C14:0) ⇌ cardiolipin (tetratetradecanoyl, n-C14:0) + Glycerol in the cytoplasm. myristoyl-cardiolipin synthase (EC 2.7.8.-), encoded by Paeniclostridium_sordellii_MGYG_HGUT_00157__.RAST.CDS.599 or Paeniclostridium_sordellii_MGYG_HGUT_00157__.RAST.CDS.433.
- 2 Phosphatidylglycerol (dihexadecanoyl, n-C16:0) ⇌ cardiolipin (tetrahexadecanoyl, n-C16:0) + Glycerol in the cytoplasm. palmitoyl-cardiolipin synthase (EC 2.7.8.-), encoded by Paeniclostridium_sordellii_MGYG_HGUT_00157__.RAST.CDS.599 or Paeniclostridium_sordellii_MGYG_HGUT_00157__.RAST.CDS.433.
- 2 Phosphatidylglycerol (12-methyl-tetradecanoyl, anteiso-C15) ⇌ cardiolipin (12-methyl-tetradecanoyl, anteiso-C15) + Glycerol in the cytoplasm. anteisopentadecanoyl-cardiolipin synthase (EC 2.7.8.-), encoded by Paeniclostridium_sordellii_MGYG_HGUT_00157__.RAST.CDS.433 or Paeniclostridium_sordellii_MGYG_HGUT_00157__.RAST.CDS.599.
- 2 Phosphatidylglycerol (14-methyl-hexadecanoyl, anteiso-C17) ⇌ cardiolipin (14-methyl-hexadecanoyl, anteiso-C17) + Glycerol in the cytoplasm. anteisoheptadecanoyl-cardiolipin synthase (EC 2.7.8.-), encoded by Paeniclostridium_sordellii_MGYG_HGUT_00157__.RAST.CDS.433 or Paeniclostridium_sordellii_MGYG_HGUT_00157__.RAST.CDS.599.
- 2 Phosphatidylglycerol (12-methyltridecanoyl, iso-C14) ⇌ cardiolipin (12-methyl-tridecanoyl, iso-C14) + Glycerol in the cytoplasm. isotetradecanoyl-cardiolipin synthase (EC 2.7.8.-), encoded by Paeniclostridium_sordellii_MGYG_HGUT_00157__.RAST.CDS.599 or Paeniclostridium_sordellii_MGYG_HGUT_00157__.RAST.CDS.433.
- 2 Phosphatidylglycerol (13-methyltetradecanoyl, iso-C15) ⇌ cardiolipin (13-methyl-tetradecanoyl, iso-C15) + Glycerol in the cytoplasm. isopentadecanoyl-cardiolipin synthase (EC 2.7.8.-), encoded by Paeniclostridium_sordellii_MGYG_HGUT_00157__.RAST.CDS.433 or Paeniclostridium_sordellii_MGYG_HGUT_00157__.RAST.CDS.599.
- 2 Phosphatidylglycerol (14-methylpentadecanoyl, iso-C16) ⇌ cardiolipin (14-methyl-pentadecanoyl, iso-C16) + Glycerol in the cytoplasm. isohexadecanoyl-cardiolipin synthase (EC 2.7.8.-), encoded by Paeniclostridium_sordellii_MGYG_HGUT_00157__.RAST.CDS.599 or Paeniclostridium_sordellii_MGYG_HGUT_00157__.RAST.CDS.433.
- 2 Phosphatidylglycerol (15-methyl-hexadecanoyl, iso-C17) ⇌ cardiolipin (15-methyl-hexadecanoyl, iso-C17) + Glycerol in the cytoplasm. isoheptadecanoyl-cardiolipin synthase (EC 2.7.8.-), encoded by Paeniclostridium_sordellii_MGYG_HGUT_00157__.RAST.CDS.599 or Paeniclostridium_sordellii_MGYG_HGUT_00157__.RAST.CDS.433.
- Glycerol + Nicotinamide adenine dinucleotide → glycerone + proton + Nicotinamide adenine dinucleotide - reduced in the cytoplasm. Glycerol dehydrogenase (EC 1.1.1.6), encoded by Paeniclostridium_sordellii_MGYG_HGUT_00157__.RAST.CDS.1815.
- ATP + glycerone → ADP + Dihydroxyacetone phosphate + proton in the cytoplasm. dihydroxyacetone kinase (EC 2.7.1.29), encoded by Paeniclostridium_sordellii_MGYG_HGUT_00157__.RAST.CDS.1814.
- Glycerol 3-phosphate + Nicotinamide adenine dinucleotide ⇌ Dihydroxyacetone phosphate + proton + Nicotinamide adenine dinucleotide - reduced in the cytoplasm. Glycerol-3-Phosphate Dehydrogenase (NAD) (EC 1.1.1.94), encoded by Paeniclostridium_sordellii_MGYG_HGUT_00157__.RAST.CDS.99 or Paeniclostridium_sordellii_MGYG_HGUT_00157__.RAST.CDS.361.
- ATP + Glycerol → ADP + Glycerol 3-phosphate + proton in the cytoplasm. Glycerol Kinase (EC 2.7.1.30), encoded by Paeniclostridium_sordellii_MGYG_HGUT_00157__.RAST.CDS.2964 or Paeniclostridium_sordellii_MGYG_HGUT_00157__.RAST.CDS.3188.
- Dodecanoyl-ACP (n-C12:0ACP) + Glycerol 3-phosphate → 1-acyl-sn-glycerol 3-phosphate(2-) + acyl carrier protein in the cytoplasm. glycerol-3-phosphate acyltransferase (C12:0) (EC 2.3.1.15), encoded by Paeniclostridium_sordellii_MGYG_HGUT_00157__.RAST.CDS.47 and Paeniclostridium_sordellii_MGYG_HGUT_00157__.RAST.CDS.100.
- 1-acyl-sn-glycerol 3-phosphate(2-) + Dodecanoyl-ACP (n-C12:0ACP) → acyl carrier protein + 1,2-didodecanoyl-sn-glycerol 3-phosphate in the cytoplasm. 1-tetradecanoyl-sn-glycerol 3-phosphate O-acyltransferase (n-C12:0) (EC 2.3.1.51), encoded by Paeniclostridium_sordellii_MGYG_HGUT_00157__.RAST.CDS.2581 or Paeniclostridium_sordellii_MGYG_HGUT_00157__.RAST.CDS.2561.
- CTP + proton + 1,2-didodecanoyl-sn-glycerol 3-phosphate → CDP-1,2-didodecanoylglycerol + Diphosphate in the cytoplasm. CDP-diacylglycerol synthetase (n-C12:0) (EC 2.7.7.41), encoded by Paeniclostridium_sordellii_MGYG_HGUT_00157__.RAST.CDS.1460.
- CDP-1,2-didodecanoylglycerol + Glycerol 3-phosphate → CMP + proton + Phosphatidylglycerophosphate (didodecanoyl, n-C12:0) in the cytoplasm. Phosphatidylglycerol synthase (n-C12:0) (EC 2.7.8.5), encoded by Paeniclostridium_sordellii_MGYG_HGUT_00157__.RAST.CDS.337 or Paeniclostridium_sordellii_MGYG_HGUT_00157__.RAST.CDS.1473.
- 1-acyl-sn-glycerol 3-phosphate(2-) + Water → laurate + Glycerol 3-phosphate + proton in the cytoplasm. Lysophospholipase L1 (2-acylglycerophosphotidate, n-C12:0) (EC 3.1.1.5), encoded by Paeniclostridium_sordellii_MGYG_HGUT_00157__.RAST.CDS.3353.
- Glycerol 3-phosphate + Myristoyl-ACP (n-C14:0ACP) → 1-tetradecanoyl-sn-glycerol 3-phosphate + acyl carrier protein in the cytoplasm. glycerol-3-phosphate acyltransferase (C14:0) (EC 2.3.1.15), encoded by Paeniclostridium_sordellii_MGYG_HGUT_00157__.RAST.CDS.100 and Paeniclostridium_sordellii_MGYG_HGUT_00157__.RAST.CDS.47.
- 1-tetradecanoyl-sn-glycerol 3-phosphate + Myristoyl-ACP (n-C14:0ACP) → acyl carrier protein + 1,2-ditetradecanoyl-sn-glycerol 3-phosphate in the cytoplasm. 1-tetradecanoyl-sn-glycerol 3-phosphate O-acyltransferase (n-C14:0) (EC 2.3.1.51), encoded by Paeniclostridium_sordellii_MGYG_HGUT_00157__.RAST.CDS.2561 or Paeniclostridium_sordellii_MGYG_HGUT_00157__.RAST.CDS.2581.
- 1-tetradecanoyl-sn-glycerol 3-phosphate + Water → Glycerol 3-phosphate + proton + tetradecanoate (n-C14:0) in the cytoplasm. Lysophospholipase L1 (2-acylglycerophosphotidate, n-C14:0) (EC 3.1.1.5), encoded by Paeniclostridium_sordellii_MGYG_HGUT_00157__.RAST.CDS.3353.
- Glycerol 3-phosphate + cis-tetradec-7-enoyl-[acyl-carrier protein] (n-C14:1) → 1-tetradec-7-enoyl-sn-glycerol 3-phosphate + acyl carrier protein in the cytoplasm. glycerol-3-phosphate acyltransferase (C14:1) (EC 2.3.1.15), encoded by Paeniclostridium_sordellii_MGYG_HGUT_00157__.RAST.CDS.47 and Paeniclostridium_sordellii_MGYG_HGUT_00157__.RAST.CDS.100.
- 1-tetradec-7-enoyl-sn-glycerol 3-phosphate + cis-tetradec-7-enoyl-[acyl-carrier protein] (n-C14:1) → acyl carrier protein + 1,2-ditetradec-7-enoyl-sn-glycerol 3-phosphate in the cytoplasm. 1-tetradec-7-enoyl-sn-glycerol 3-phosphate O-acyltransferase (n-C14:1) (EC 2.3.1.51), encoded by Paeniclostridium_sordellii_MGYG_HGUT_00157__.RAST.CDS.2581 or Paeniclostridium_sordellii_MGYG_HGUT_00157__.RAST.CDS.2561.
- CTP + proton + 1,2-ditetradec-7-enoyl-sn-glycerol 3-phosphate → CDP-1,2-ditetradec-7-enoylglycerol + Diphosphate in the cytoplasm. CDP-diacylglycerol synthetase (n-C14:1) (EC 2.7.7.41), encoded by Paeniclostridium_sordellii_MGYG_HGUT_00157__.RAST.CDS.1460.
- CDP-1,2-ditetradec-7-enoylglycerol + Glycerol 3-phosphate → CMP + proton + Phosphatidylglycerophosphate (ditetradec-7-enoyl, n-C14:1) in the cytoplasm. Phosphatidylglycerol synthase (n-C14:1) (EC 2.7.8.5), encoded by Paeniclostridium_sordellii_MGYG_HGUT_00157__.RAST.CDS.337 or Paeniclostridium_sordellii_MGYG_HGUT_00157__.RAST.CDS.1473.
- 1-tetradec-7-enoyl-sn-glycerol 3-phosphate + Water → Glycerol 3-phosphate + proton + tetradecenoate (n-C14:1) in the cytoplasm. Lysophospholipase L1 (2-acylglycerophosphotidate, n-C14:1) (EC 3.1.1.5), encoded by Paeniclostridium_sordellii_MGYG_HGUT_00157__.RAST.CDS.3353.
- Glycerol 3-phosphate + Palmitoyl-ACP (n-C16:0ACP) → 1-hexadecanoyl-sn-glycerol 3-phosphate + acyl carrier protein in the cytoplasm. glycerol-3-phosphate acyltransferase (C16:0) (EC 2.3.1.15), encoded by Paeniclostridium_sordellii_MGYG_HGUT_00157__.RAST.CDS.47 and Paeniclostridium_sordellii_MGYG_HGUT_00157__.RAST.CDS.100.
- 1-hexadecanoyl-sn-glycerol 3-phosphate + Palmitoyl-CoA (n-C16:0CoA) → Coenzyme A + 1,2-dihexadecanoyl-sn-glycerol 3-phosphate in the cytoplasm. palmitoyl-1-acylglycerol-3-phosphate O-acyltransferase (EC 2.3.1.51), encoded by Paeniclostridium_sordellii_MGYG_HGUT_00157__.RAST.CDS.2581 or Paeniclostridium_sordellii_MGYG_HGUT_00157__.RAST.CDS.2561.
- CTP + proton + 1,2-dihexadecanoyl-sn-glycerol 3-phosphate → CDP-1,2-dihexadecanoylglycerol + Diphosphate in the cytoplasm. CDP-diacylglycerol synthetase (n-C16:0) (EC 2.7.7.41), encoded by Paeniclostridium_sordellii_MGYG_HGUT_00157__.RAST.CDS.1460.
- CDP-1,2-dihexadecanoylglycerol + Glycerol 3-phosphate → CMP + proton + Phosphatidylglycerophosphate (dihexadecanoyl, n-C16:0) in the cytoplasm. Phosphatidylglycerol synthase (n-C16:0) (EC 2.7.8.5), encoded by Paeniclostridium_sordellii_MGYG_HGUT_00157__.RAST.CDS.337 or Paeniclostridium_sordellii_MGYG_HGUT_00157__.RAST.CDS.1473.
- 1-hexadecanoyl-sn-glycerol 3-phosphate + Palmitoyl-ACP (n-C16:0ACP) → acyl carrier protein + 1,2-dihexadecanoyl-sn-glycerol 3-phosphate in the cytoplasm. 1-hexadecanoyl-sn-glycerol 3-phosphate O-acyltransferase (n-C16:0) (EC 2.3.1.51), encoded by Paeniclostridium_sordellii_MGYG_HGUT_00157__.RAST.CDS.2561 or Paeniclostridium_sordellii_MGYG_HGUT_00157__.RAST.CDS.2581.
- 1-hexadecanoyl-sn-glycerol 3-phosphate + Water → Glycerol 3-phosphate + proton + Hexadecanoate (n-C16:0) in the cytoplasm. Lysophospholipase L1 (2-acylglycerophosphotidate, n-C16:0) (EC 3.1.1.5), encoded by Paeniclostridium_sordellii_MGYG_HGUT_00157__.RAST.CDS.3353.
- Glycerol 3-phosphate + cis-hexadec-9-enoyl-[acyl-carrier protein] (n-C16:1) → 1-hexadec-9-enoyl-sn-glycerol 3-phosphate + acyl carrier protein in the cytoplasm. glycerol-3-phosphate acyltransferase (C16:1) (EC 2.3.1.15), encoded by Paeniclostridium_sordellii_MGYG_HGUT_00157__.RAST.CDS.100 and Paeniclostridium_sordellii_MGYG_HGUT_00157__.RAST.CDS.47.
- 1-hexadec-9-enoyl-sn-glycerol 3-phosphate + cis-hexadec-9-enoyl-[acyl-carrier protein] (n-C16:1) → acyl carrier protein + 1,2-dihexadec-9-enoyl-sn-glycerol 3-phosphate in the cytoplasm. 1-hexadec-7-enoyl-sn-glycerol 3-phosphate O-acyltransferase (n-C16:1) (EC 2.3.1.51), encoded by Paeniclostridium_sordellii_MGYG_HGUT_00157__.RAST.CDS.2581 or Paeniclostridium_sordellii_MGYG_HGUT_00157__.RAST.CDS.2561.
- CTP + proton + 1,2-dihexadec-9-enoyl-sn-glycerol 3-phosphate → CDP-1,2-dihexadec-9-enoylglycerol + Diphosphate in the cytoplasm. CDP-diacylglycerol synthetase (n-C16:1) (EC 2.7.7.41), encoded by Paeniclostridium_sordellii_MGYG_HGUT_00157__.RAST.CDS.1460.
- CDP-1,2-dihexadec-9-enoylglycerol + Glycerol 3-phosphate → CMP + proton + Phosphatidylglycerophosphate (dihexadec-9-enoyl, n-C16:1) in the cytoplasm. Phosphatidylglycerol synthase (n-C16:1) (EC 2.7.8.5), encoded by Paeniclostridium_sordellii_MGYG_HGUT_00157__.RAST.CDS.1473 or Paeniclostridium_sordellii_MGYG_HGUT_00157__.RAST.CDS.337.
- 1-hexadec-9-enoyl-sn-glycerol 3-phosphate + Water → Glycerol 3-phosphate + proton + Hexadecenoate (n-C16:1) in the cytoplasm. Lysophospholipase L1 (2-acylglycerophosphotidate, n-C16:1) (EC 3.1.1.5), encoded by Paeniclostridium_sordellii_MGYG_HGUT_00157__.RAST.CDS.3353.
- Glycerol 3-phosphate + Octadecanoyl-ACP (n-C18:0ACP) → 1-octadecanoyl-sn-glycerol 3-phosphate + acyl carrier protein in the cytoplasm. glycerol-3-phosphate acyltransferase (C18:0) (EC 2.3.1.15), encoded by Paeniclostridium_sordellii_MGYG_HGUT_00157__.RAST.CDS.100 and Paeniclostridium_sordellii_MGYG_HGUT_00157__.RAST.CDS.47.
- 1-octadecanoyl-sn-glycerol 3-phosphate + Octadecanoyl-ACP (n-C18:0ACP) → acyl carrier protein + 1,2-dioctadecanoyl-sn-glycerol 3-phosphate in the cytoplasm. 1-octadecanoyl-sn-glycerol 3-phosphate O-acyltransferase (n-C18:0) (EC 2.3.1.51), encoded by Paeniclostridium_sordellii_MGYG_HGUT_00157__.RAST.CDS.2581 or Paeniclostridium_sordellii_MGYG_HGUT_00157__.RAST.CDS.2561.
- 1-octadecanoyl-sn-glycerol 3-phosphate + Water → Glycerol 3-phosphate + proton + octadecanoate (n-C18:0) in the cytoplasm. Lysophospholipase L1 (2-acylglycerophosphotidate, n-C18:0) (EC 3.1.1.5), encoded by Paeniclostridium_sordellii_MGYG_HGUT_00157__.RAST.CDS.3353.
- Glycerol 3-phosphate + cis-octadec-11-enoyl-[acyl-carrier protein] (n-C18:1) → 1-octadec-11-enoyl-sn-glycerol 3-phosphate + acyl carrier protein in the cytoplasm. glycerol-3-phosphate acyltransferase (C18:1) (EC 2.3.1.15), encoded by Paeniclostridium_sordellii_MGYG_HGUT_00157__.RAST.CDS.100 and Paeniclostridium_sordellii_MGYG_HGUT_00157__.RAST.CDS.47.
- 1-octadec-11-enoyl-sn-glycerol 3-phosphate + cis-octadec-11-enoyl-[acyl-carrier protein] (n-C18:1) → acyl carrier protein + 1,2-dioctadec-11-enoyl-sn-glycerol 3-phosphate in the cytoplasm. 1-octadec-7-enoyl-sn-glycerol 3-phosphate O-acyltransferase (n-C18:1) (EC 2.3.1.51), encoded by Paeniclostridium_sordellii_MGYG_HGUT_00157__.RAST.CDS.2561 or Paeniclostridium_sordellii_MGYG_HGUT_00157__.RAST.CDS.2581.
- CTP + proton + 1,2-dioctadec-11-enoyl-sn-glycerol 3-phosphate → CDP-1,2-dioctadec-11-enoylglycerol + Diphosphate in the cytoplasm. CDP-diacylglycerol synthetase (n-C18:1) (EC 2.7.7.41), encoded by Paeniclostridium_sordellii_MGYG_HGUT_00157__.RAST.CDS.1460.
- CDP-1,2-dioctadec-11-enoylglycerol + Glycerol 3-phosphate → CMP + proton + Phosphatidylglycerophosphate (dioctadec-11-enoyl, n-C18:1) in the cytoplasm. Phosphatidylglycerol synthase (n-C18:1) (EC 2.7.8.5), encoded by Paeniclostridium_sordellii_MGYG_HGUT_00157__.RAST.CDS.1473 or Paeniclostridium_sordellii_MGYG_HGUT_00157__.RAST.CDS.337.
- 1-octadec-11-enoyl-sn-glycerol 3-phosphate + Water → Glycerol 3-phosphate + proton + octadecenoate (n-C18:1) in the cytoplasm. Lysophospholipase L1 (2-acylglycerophosphotidate, n-C18:1) (EC 3.1.1.5), encoded by Paeniclostridium_sordellii_MGYG_HGUT_00157__.RAST.CDS.3353.
- fa4coa,Anteiso-C15:0 CoA Anteisopentadecanoyl-CoA + Glycerol 3-phosphate + proton → 1-anteisopentadecanoyl-sn-glycerol 3-phosphate (12-methyl-tetradecanoyl, anteiso-C15) + Coenzyme A in the cytoplasm. anteisopentadecanoyl-glycerol-3-phosphate O-acyltransferase (EC 2.3.1.15), encoded by Paeniclostridium_sordellii_MGYG_HGUT_00157__.RAST.CDS.100 and Paeniclostridium_sordellii_MGYG_HGUT_00157__.RAST.CDS.47.
- 1-anteisopentadecanoyl-sn-glycerol 3-phosphate (12-methyl-tetradecanoyl, anteiso-C15) + fa4coa,Anteiso-C15:0 CoA Anteisopentadecanoyl-CoA → Coenzyme A + proton + 1,2-dianteisopentadecanoyl-sn-glycerol 3-phosphate (12-methyl-tetradecanoyl, anteiso-C15) in the cytoplasm. anteisopentadecanoyl-1-acylglycerol-3-phosphate O-acyltransferase (EC 2.3.1.51), encoded by Paeniclostridium_sordellii_MGYG_HGUT_00157__.RAST.CDS.2581 or Paeniclostridium_sordellii_MGYG_HGUT_00157__.RAST.CDS.2561.
- CTP + proton + 1,2-dianteisopentadecanoyl-sn-glycerol 3-phosphate (12-methyl-tetradecanoyl, anteiso-C15) → CDP-1,2-dianteisopentadecanoylglycerol (12-methyl-tetradecanoyl, anteiso-C15) + Diphosphate in the cytoplasm. anteisopentadecanoyl-phosphatidate cytidylyltransferase (EC 2.7.7.41), encoded by Paeniclostridium_sordellii_MGYG_HGUT_00157__.RAST.CDS.1460.
- CDP-1,2-dianteisopentadecanoylglycerol (12-methyl-tetradecanoyl, anteiso-C15) + Glycerol 3-phosphate → CMP + proton + Phosphatidylglycerophosphate (12-methyl-tetradecanoyl, anteiso-C15) in the cytoplasm. anteisopentadecanoyl-CDPdiacylglycerolsn-glycerol-3-phosphate 3-phosphatidyltransferase (EC 2.7.8.5), encoded by Paeniclostridium_sordellii_MGYG_HGUT_00157__.RAST.CDS.337 or Paeniclostridium_sordellii_MGYG_HGUT_00157__.RAST.CDS.1473.
- fa12coa,Anteiso-C17:0 CoA Anteisoheptadecanoyl-CoA + Glycerol 3-phosphate → 1-anteisoheptadecanoyl-sn-glycerol 3-phosphate (14-methyl-hexadecanoyl, anteiso-C17) + Coenzyme A in the cytoplasm. anteisoheptadecanoyl-glycerol-3-phosphate O-acyltransferase (EC 2.3.1.15), encoded by Paeniclostridium_sordellii_MGYG_HGUT_00157__.RAST.CDS.100 and Paeniclostridium_sordellii_MGYG_HGUT_00157__.RAST.CDS.47.
- 1-anteisoheptadecanoyl-sn-glycerol 3-phosphate (14-methyl-hexadecanoyl, anteiso-C17) + fa12coa,Anteiso-C17:0 CoA Anteisoheptadecanoyl-CoA → Coenzyme A + 1,2-dianteisoheptadecanoyl-sn-glycerol 3-phosphate (14-methyl-hexadecanoyl, anteiso-C17) in the cytoplasm. anteisoheptadecanoyl-1-acylglycerol-3-phosphate O-acyltransferase (EC 2.3.1.51), encoded by Paeniclostridium_sordellii_MGYG_HGUT_00157__.RAST.CDS.2561 or Paeniclostridium_sordellii_MGYG_HGUT_00157__.RAST.CDS.2581.
- CTP + proton + 1,2-dianteisoheptadecanoyl-sn-glycerol 3-phosphate (14-methyl-hexadecanoyl, anteiso-C17) → CDP-1,2-dianteisoheptadecanoylglycerol (14-methyl-hexadecanoyl, anteiso-C17) + Diphosphate in the cytoplasm. anteisoheptadecanoyl-phosphatidate cytidylyltransferase (EC 2.7.7.41), encoded by Paeniclostridium_sordellii_MGYG_HGUT_00157__.RAST.CDS.1460.
- CDP-1,2-dianteisoheptadecanoylglycerol (14-methyl-hexadecanoyl, anteiso-C17) + Glycerol 3-phosphate → CMP + proton + Phosphatidylglycerophosphate (14-methyl-hexadecanoyl, anteiso-C17) in the cytoplasm. anteisoheptadecanoyl-CDPdiacylglycerolsn-glycerol-3-phosphate 3-phosphatidyltransferase (EC 2.7.8.5), encoded by Paeniclostridium_sordellii_MGYG_HGUT_00157__.RAST.CDS.337 or Paeniclostridium_sordellii_MGYG_HGUT_00157__.RAST.CDS.1473.
- Water + Phosphatidylglycerophosphate (14-methyl-hexadecanoyl, anteiso-C17) → Phosphatidylglycerol (14-methyl-hexadecanoyl, anteiso-C17) + hydrogenphosphate in the cytoplasm. anteisoheptadecanoyl-Phosphatidylglycerophosphate phosphohydrolase (EC 3.1.3.27), no gene assigned.